Organism: Salvia bowleyana
Source: MapMan bin assignment (PLAZA 5.0)

Genes assigned to this bin (1):
- SalBow3G1147

MapMan bin: Cell cycle organisation > mitosis and meiosis > sister chromatid separation > cohesin regulator complex > meiotic-specific Kleisin-type component SYN1
Identifier: 13.3.4.1.4
Parent bin: Cell cycle organisation > mitosis and meiosis > sister chromatid separation > cohesin regulator complex
